One subsystem of Lelliottia_amnigena_S3_bc3_testmultiplegenomes (TheMEMOLab/SalmonMicrobialGenomeAtlas_SMGA), a genome-scale metabolic model of Lelliottia amnigena: 4 reactions and 3 genes.

1. Propinol Adenylate:Coa Ligase (AMP-Forming) Ec:6.2.1.17 Ec:6.2.1.1
   Propinol adenylate + CoA ⇌ AMP + H+ + Propanoyl-CoA  (cytosol)
   Genes: Lelliottia_amnigena_S3_bc3__testmultiplegenomes.RAST.CDS.2846

2. ATP:(R)-Glycerate 3-Phosphotransferase Ec:2.7.1.31
   ATP + D-glycerate → 3-Phospho-D-glycerate + ADP + H+  (cytosol)
   Genes: Lelliottia_amnigena_S3_bc3__testmultiplegenomes.RAST.CDS.1510

3. Isocitrate:NADP+ Oxidoreductase (Decarboxylating) Ec:1.1.1.42
   Isocitrate + NADP+ ⇌ oxalatosuccinate(3-) + H+ + NADPH  (cytosol)
   Genes: Lelliottia_amnigena_S3_bc3__testmultiplegenomes.RAST.CDS.4276

4. Oxalosuccinate:NADP+ Oxidoreductase (Decarboxylating) Ec:1.1.1.42
   oxalatosuccinate(3-) + H+ → 2-Oxoglutarate + CO2  (cytosol)
   Genes: Lelliottia_amnigena_S3_bc3__testmultiplegenomes.RAST.CDS.4276

Genes: Lelliottia_amnigena_S3_bc3__testmultiplegenomes.RAST.CDS.4276, Lelliottia_amnigena_S3_bc3__testmultiplegenomes.RAST.CDS.2846, Lelliottia_amnigena_S3_bc3__testmultiplegenomes.RAST.CDS.1510

Subsystem: Unassigned